DNA replication in Parvularcula mediterranea

Class: Genetic information processing. Proteins placed by automatic annotation (unreviewed entries).

Member: ribonucleoside-diphosphate reductase (EC 1.17.4.1). Genes: HK107_14695 (A0A7Y3RQM4), HK107_14125 (A0A7Y3W6N6)
  a 2'-deoxyribonucleoside 5'-diphosphate + [thioredoxin]-disulfide + H2O = a ribonucleoside 5'-diphosphate + [thioredoxin]-dithiol [RHEA:23252]
